Organism: Phaseolus vulgaris
Source: CommonbeanCyc enzyme list, placed on PMN pathways by enzyme name (computationally predicted pathway/genome database)

Reaction steps:
1. geranylgeranyl diphosphate => (-)-ent-copalyl diphosphate (EC 5.5.1.13)
   enzyme: ent-copalyl diphosphate synthase, encoded by Phvul.001G152100, Phvul.001G151900
2. (-)-ent-copalyl diphosphate => diphosphate + ent-kaurene (EC 4.2.3.19)
   enzyme: ent-kaurene synthase, encoded by Phvul.005G048500

Genes (3): Phvul.001G152100, Phvul.001G151900, Phvul.005G048500

The pathway described above is: ent-kaurene biosynthesis I

Identifier: PWY-5032
Pathway class: Gibberellin and Gibberellin Precursor Biosynthesis
Part of: superpathway of gibberellin GA12 biosynthesis
Linked pathways: ent-kaurene -> GA12 biosynthesis
Evidence in the reference record: experimental

Summary (from the reference record of this pathway):
General information: The biosynthesis of ent-kaurene represents the first committed step in the biosynthesis of gibberellins in the terpenoid biosynthesis. As diterpenoids, gibberellins are synthesized from the geranylgeranyl diphosphate (GGPP), which is also an essential precursor in the biosynthesis of several isoprenoids necessary for plant growth and development such as carotenoids, prenyl quinines, chlorophylls and formation of geranygeranylated proteins. GGPP synthase catalyzes the condensation of IPP (originating, in plants, from the plastidic methylerythritol phosphate pathway I) with an allylic prenyl diphosphate FPP to give GGPP. Cyclization of the linear GGPP to the tetracyclic ent-kaurene occurs in two steps; first GGPP is converted to the bicyclic compound ent-copalyl diphosphate by an enzyme called copalyl diphosphate synthase (CPS) which is then converted to ent-kaurene by an ent-kaurene synthase (KS). In Arabidopsis, these enzymes have been shown to be localized in plastids. In the fungi Gibberella fujikuroi and Phaeosphaeria spp. CPS and KS activities reside in the same protein, albeit in separate catalytic sites [PMID 9268298, 10644675, 10803977]. In plants, however, both activities are carried by two separate enzymes. In Arabidopsis CPS transcripts are present in much lower quantities than those of KS transcripts, indicating that CPS may act as a bottle-neck regulator functioning as a branch point in terpenoid biosynthesis, and committing to the synthesis of ent-kaurenoids and GAs.
